Isopentenyl diphosphate biosynthesis via DXP pathway in Neisseria sicca ATCC 29256

Class: Isoprenoid biosynthesis. Proteins placed by automatic annotation (unreviewed entries).

Sub-pathway: isopentenyl diphosphate from 1-deoxy-D-xylulose 5-phosphate
Step 1 of 6: 1-deoxy-D-xylulose-5-phosphate reductoisomerase (EC 1.1.1.267). Genes: dxr (NEISICOT_02020, C6M669)
  2-C-methyl-D-erythritol 4-phosphate + NADP(+) = 1-deoxy-D-xylulose 5-phosphate + NADPH + H(+) [RHEA:13717]
Step 2 of 6: 2-C-methyl-D-erythritol 4-phosphate cytidylyltransferase (EC 2.7.7.60). Genes: ispD (NEISICOT_00957, C6M366)
  2-C-methyl-D-erythritol 4-phosphate + CTP + H(+) = 4-CDP-2-C-methyl-D-erythritol + diphosphate [RHEA:13429]
Step 3 of 6: 4-(cytidine 5'-diphospho)-2-C-methyl-D-erythritol kinase (EC 2.7.1.148). Genes: ispE (NEISICOT_00125, C6M0U9)
  4-CDP-2-C-methyl-D-erythritol + ATP = 4-CDP-2-C-methyl-D-erythritol 2-phosphate + ADP + H(+) [RHEA:18437]
Step 4 of 6: 2-C-methyl-D-erythritol 2,4-cyclodiphosphate synthase (EC 4.6.1.12). Genes: ispF (NEISICOT_00958, C6M367)
  4-CDP-2-C-methyl-D-erythritol 2-phosphate = 2-C-methyl-D-erythritol 2,4-cyclic diphosphate + CMP [RHEA:23864]
Step 5 of 6: (E)-4-hydroxy-3-methylbut-2-enyl-diphosphate synthase (flavodoxin) (EC 1.17.7.3). Genes: ispG (NEISICOT_02173, C6M6M1)
  (2E)-4-hydroxy-3-methylbut-2-enyl diphosphate + oxidized [flavodoxin] + H2O + 2 H(+) = 2-C-methyl-D-erythritol 2,4-cyclic diphosphate + reduced [flavodoxin] [RHEA:43604]
Step 6 of 6: 4-hydroxy-3-methylbut-2-enyl diphosphate reductase (EC 1.17.7.4). Genes: ispH (NEISICOT_00791, C6M2Q2)
  dimethylallyl diphosphate + 2 oxidized [2Fe-2S]-[ferredoxin] + H2O = (2E)-4-hydroxy-3-methylbut-2-enyl diphosphate + 2 reduced [2Fe-2S]-[ferredoxin] + 2 H(+) [RHEA:24825]
  isopentenyl diphosphate + 2 oxidized [2Fe-2S]-[ferredoxin] + H2O = (2E)-4-hydroxy-3-methylbut-2-enyl diphosphate + 2 reduced [2Fe-2S]-[ferredoxin] + 2 H(+) [RHEA:24488]
